Pathway: Biosynthesis of various antibiotics - Paraburkholderia sp. SOS3
KEGG pathway para00998
Organism: Paraburkholderia sp. SOS3 (Prokaryotes > Bacteria > Betaproteobacteria > Paraburkholderia)
The steps and any description are KEGG's general ones. This genome's genes are matched to them by orthology.
Only part of this genome's gene assignments is listed here.
Class: Metabolism > Biosynthesis of other secondary metabolites

Reactions
  Anthraniloyl-CoA => 2-Methylquinolin-4-ol. Anthraniloyl-CoA + 2 Malonyl-CoA <=> 2-Methylquinolin-4-ol + 3 CO2 + 3 CoA (R12049, EC 2.3.1.-). Catalysed by acyl carrier protein: BTO02_15945.
  Phosphoenolpyruvate <=> 3-Phosphonopyruvate (R00661, EC 5.4.2.9). Catalysed by phosphoenolpyruvate phosphomutase: BTO02_27435.
  3-Phosphonopyruvate => Phosphonoacetaldehyde. 3-Phosphonopyruvate <=> Phosphonoacetaldehyde + CO2 (R04053, EC 4.1.1.82). Catalysed by phosphonopyruvate decarboxylase: BTO02_27440.
